Organism: Ignicoccus hospitalis KIN4I, genome GCF_000017945.1 (Crenarchaeota); 1 of 2 orthologous groups of one pathway present.

- AsnB, Asparagine synthetase B (glutamine-hydrolyzing) (COG0367; EC 6.3.5.4): IGNI_RS02965 (WP_011998604.1, 610 aa)
Not found in this genome: AsnA (COG2502)

Pathway or system: Asparagine biosynthesis.
